Disease: non-syndromic X-linked intellectual disability 100
Species: Mus musculus
Database: Rat Genome Database disease ontology annotations
Description: A non-syndromic X-linked intellectual disability characterized by mild to moderate intellectual disability that has material basis in hemizygous mutation in the KIF4A gene on chromosome Xq13.1.
Identifier: DOID:0112040
Synonyms: INTELLECTUAL DISABILITY, X-LINKED 100; MRX100; XLID100; X-linked intellectual developmental disorder 100; X-linked mental retardation 100
Parent terms: is a non-syndromic X-linked intellectual disability; is a X-linked recessive disease
Evidence codes: ISO sequence orthology

Genes annotated directly (1):
- Kif4 (kinesin family member 4): ISO from OMIM; ISO from ClinVar PMID:24812067
